# LOC104805248 targets

Organism: Tarenaya hassleriana
Source: PlantRegMap
Method: promoter motif matches that lie in conserved elements or pass the FunTFBS conservation filter

Targets with a functional binding site (FunTFBS) (31):
LOC104823203, LOC104806261, LOC104798724, LOC104818800, LOC104816119, LOC104808312, LOC104816494, LOC104804070, LOC104806621, LOC104812854, LOC104817872, LOC104818949, LOC104802048, LOC104818231, LOC104803550, LOC104802123, TRNAY-GUA, LOC104814963, LOC104804202, LOC104826276, LOC104806885, TRNAL-AAG, LOC104822961, LOC104814269, LOC104802422,
LOC104802051, LOC104818841, LOC104812180, LOC104800377, LOC104822586, LOC104817239

Targets with a motif in a conserved element (82):
LOC104798333, LOC104798885, LOC104801301, LOC104802124, LOC104802151, LOC104802283, LOC104802374, LOC104802497, LOC104803584, LOC104803777, LOC104804991, LOC104805104, LOC104805766, LOC104806158, LOC104806316, LOC104806327, LOC104806328, LOC104806484, LOC104806523, LOC104806579, LOC104806947, LOC104806987, LOC104807135, LOC104807695, LOC104807775,
LOC104808791, LOC104808956, LOC104809298, LOC104809421, LOC104810127, LOC104810458, LOC104811239, LOC104811534, LOC104812311, LOC104813112, LOC104813418, LOC104813604, LOC104813965, LOC104814007, LOC104814294, LOC104814469, LOC104814561, LOC104815833, LOC104816231, LOC104816328, LOC104816477, LOC104817504, LOC104817580, LOC104817726, LOC104817979,
LOC104818747, LOC104818896, LOC104819213, LOC104819215, LOC104819791, LOC104820299, LOC104820503, LOC104820516, LOC104820646, LOC104820746, LOC104820955, LOC104821119, LOC104821121, LOC104821650, LOC104821829, LOC104822265, LOC104822493, LOC104822505, LOC104822734, LOC104823387, LOC104823525, LOC104823765, LOC104823976, LOC104824875, LOC104825107,
LOC104826380, LOC104826624, LOC104826660, LOC104827150, LOC104827682, TRNAL-UAA, TRNAR-ACG

Product: myb family transcription factor EFM-like
